Methionine and cysteine metabolism in Lachnoanaerobaculum saburreum F0468
Subsystem of AGORA2 Lachnoanaerobaculum saburreum F0468, a genome-scale metabolic model of Lachnoanaerobaculum saburreum F0468, version 2.01. It holds 20 reactions and 18 genes.
Reactions are grouped by the subsystem they have in other AGORA2 strains.

1. Methyltransferase (5MTHCYST), EC 2.1.1.-
   5 Methyltetrahydropteroyltri L glutamate + S-Adenosyl-L-homocysteine + H+ ⇌ S-Adenosyl-L-methionine + Tetrahydropteroyltri L glutamate  (cytoplasm)
   Genes: HMPREF9970_RS13615
   MetaNetX MNXR29256

2. S-adenosylhomocysteine nucleosidase reversible (AHCYSNS_r), EC 3.2.2.9
   S-Adenosyl-L-homocysteine + H2O ⇌ Adenine + S-Ribosyl-L-homocysteine  (cytoplasm)
   Genes: HMPREF9970_RS05280 and HMPREF9970_RS05280
   MetaNetX MNXR579

3. S-ribosylhomocysteine cleavage enzyme (RHCCE), EC 4.4.1.21
   S-Ribosyl-L-homocysteine → 4,5-dihydroxy-2,3-pentanedione + L-homocysteine  (cytoplasm)
   Genes: HMPREF9970_RS07840
   MetaNetX MNXR4623

4. O-Acetyl-L-homoserine acetate-lyase (AHSERL3), EC 2.5.1.49
   O-Acetyl-L-homoserine + Reduced thioredoxin + thiosulfate(2-) ⇌ Acetate + H+ + L-homocysteine + Sulfite + Oxidized thioredoxin  (cytoplasm)
   Genes: HMPREF9970_RS04160
   MetaNetX MNXR93985

5. cysteine synthase (Thiosulfate) (CYSS3r), EC 2.5.1.47
   O-Acetyl-L-serine + Reduced thioredoxin + thiosulfate(2-) ⇌ Acetate + L-cysteine + H+ + Sulfite + Oxidized thioredoxin  (cytoplasm)
   Genes: HMPREF9970_RS11145
   MetaNetX MNXR82091

6. Cysteine Desulfhydrase (CYSDS), EC 4.4.1.1
   L-cysteine + H2O → Hydrogen sulfide + Ammonium + Pyruvate  (cytoplasm)
   Genes: HMPREF9970_RS09505
   MetaNetX MNXR82085

7. O-acetylhomoserine (thiol)-lyase (AHSERL2), EC 2.5.1.49
   O-Acetyl-L-homoserine + Hydrogen sulfide → Acetate + H+ + L-homocysteine  (cytoplasm)
   Genes: HMPREF9970_RS04160
   MetaNetX MNXR30666

8. 5-MethyltetrahydrofolateL-homocysteine S-methyltransferase (METSr), EC 2.1.1.13
   5-Methyltetrahydrofolate + L-homocysteine ⇌ H+ + L-methionine + 5,6,7,8-Tetrahydrofolate  (cytoplasm)
   Genes: HMPREF9970_RS01280 or HMPREF9970_RS01285 or HMPREF9970_RS01275
   MetaNetX MNXR3495

9. Methionine Adenosyltransferase (METAT), EC 2.5.1.6
   ATP + H2O + L-methionine → S-Adenosyl-L-methionine + phosphate + Diphosphate  (cytoplasm)
   Genes: HMPREF9970_RS06710
   Rhea 21083; KEGG R00177; MetaNetX MNXR101407

10. L-methionine-S-oxide reductase, reversible (METSOXR1r), EC 1.8.4.13, 1.8.4.14
   L-Methionine Sulfoxide + Reduced thioredoxin ⇌ H2O + L-methionine + Oxidized thioredoxin  (cytoplasm)
   Genes: HMPREF9970_RS12270 or HMPREF9970_RS11755 or HMPREF9970_RS13680
   MetaNetX MNXR83306

11. 5 methyltetrahydropteroyltriglutamate homocysteine S methyltransferase (MTHPTGHM), EC 2.1.1.14
   5 Methyltetrahydropteroyltri L glutamate + L-homocysteine → L-methionine + Tetrahydropteroyltri L glutamate  (cytoplasm)
   Genes: HMPREF9970_RS13615
   MetaNetX MNXR7613

12. cysteine synthase (CYSS), EC 2.5.1.47
   O-Acetyl-L-serine + Hydrogen sulfide → Acetate + L-cysteine + H+  (cytoplasm)
   Genes: HMPREF9970_RS11145
   MetaNetX MNXR30965

13. O-Acetyl-L-homoserine succinate-lyase (adding cysteine) (METB1), EC 2.5.1.48
   O-Acetyl-L-homoserine + L-cysteine → Acetate + L-cystathionine + H+  (cytoplasm)
   Genes: HMPREF9970_RS09500
   MetaNetX MNXR79604

14. cystathionine b-lyase (CYSTL), EC 4.4.1.8
   L-cystathionine + H2O → L-homocysteine + Ammonium + Pyruvate  (cytoplasm)
   Genes: HMPREF9970_RS09505
   MetaNetX MNXR93712

15. O-succinylhomoserine lyase reversible (SHSL1r), EC 4.2.99.9
   L-cysteine + O-Succinyl-L-homoserine ⇌ L-cystathionine + H+ + Succinate  (cytoplasm)
   Genes: HMPREF9970_RS09500
   MetaNetX MNXR15065

16. O-succinylhomoserine lyase (H2S), irreversible (SHSL2), EC 4.2.99.9
   Hydrogen sulfide + O-Succinyl-L-homoserine → H+ + L-homocysteine + Succinate  (cytoplasm)
   Genes: HMPREF9970_RS04160
   MetaNetX MNXR32404

17. homoserine O-succinyltransferase (HSST), EC 2.3.1.46
   L-homoserine + Succinyl-CoA → CoA + O-Succinyl-L-homoserine  (cytoplasm)
   Genes: HMPREF9970_RS06085
   MetaNetX MNXR3051

18. O-succinylhomoserine lyase (elimination) (SHSL4)
   H2O + O-Succinyl-L-homoserine → 2-Oxobutanoate + H+ + Ammonium + Succinate  (cytoplasm)
   Genes: HMPREF9970_RS09500

19. Serine acetyltransferase (EC 2.3.1.30) (SERATi)
   Acetyl-CoA + L-serine → O-Acetyl-L-serine + CoA  (cytoplasm)
   Genes: HMPREF9970_RS04400
   MetaNetX MNXR4808

20. L-Serine Ammonia-Lyase Ec:4.3.1.17 (r0060)
   L-serine → Ammonium + Pyruvate  (cytoplasm)
   Genes: HMPREF9970_RS11730 and HMPREF9970_RS11735
   MetaNetX MNXR84190